One subsystem of EMBL GEMs Stanieria cyanosphaera PCC 7437, a genome-scale metabolic model of Stanieria cyanosphaera PCC 7437: 12 reactions and 8 genes.
The model file names no subsystems; reactions are grouped by the subsystem or pathway that their identifiers have in BiGG, VMH, KEGG or MetaCyc, so a group may be only a fragment of its pathway.

reaction | equation | compartment | EC | gene rule | PMID
Allantoinase | Allantoin + H2O => Allantoate + H+ | cytosol | 3.5.2.5 | - | -
Cyanate aminohydrolase | Cyanate + 3 H+ + Bicarbonate => 2 CO2 + Ammonium | cytosol | 4.2.1.104 | WP_015191904.1 | -
L-glutamate ferredoxin oxidoreductase | 2-Oxoglutarate + L-Glutamine + 2 H+ + 2 Reduced ferredoxin => 2 L-Glutamate + 2 Oxidized ferredoxin | cytosol | 1.4.7.1 | WP_041619963.1 | -
GLYCL 2 | CO2 + 5,10-Methylenetetrahydrofolate + NADH + Ammonium => Glycine + NAD+ + 5,6,7,8-Tetrahydrofolate | cytosol | 2.1.2.10 | WP_015192903.1 | -
Carboxylic acid dissociation | CO2 + H2O <=> Carbonic acid | cytosol | - | WP_083856882.1 | -
Nitric oxide dioxygenase | NADH + 2 Nitric oxide + 2 O2 => H+ + NAD+ + 2 Nitrate | cytosol | 1.14.12.17 | WP_015192963.1 | -
Ferredoxin-nitrate reductase | 2 H+ + Nitrate + 2 Reduced ferredoxin => H2O + Nitrite + 2 Oxidized ferredoxin | cytosol | 1.7.7.2 | WP_015192771.1 | -
Ferredoxin-Nitrite Reductase | 8 H+ + Nitrite + 6 Reduced ferredoxin => 2 H2O + Ammonium + 6 Oxidized ferredoxin | cytosol | 1.7.7.1 | WP_015192765.1 | -
Nitric oxide dioxygenase | NADPH + 2 Nitric oxide + 2 O2 => H+ + NADP+ + 2 Nitrate | cytosol | 1.14.12.17 | WP_015192963.1 | -
Nitrite Reductase (Ubiquinole-8, periplasm) | 3 Ubiquinol-8 [cytosol] + 2 H+ [periplasm] + Nitrite [periplasm] => 3 Ubiquinone-8 [cytosol] + 2 H2O [periplasm] + Ammonium [periplasm] | several | - | - | -
Nitrite Reductase (Menaquinole-8, periplasm) | 3 Menaquinol 8 [cytosol] + 2 H+ [periplasm] + Nitrite [periplasm] => 3 Menaquinone 8 [cytosol] + 2 H2O [periplasm] + Ammonium [periplasm] | several | - | - | -
Ureidoglycolate hydrolase | 2 H+ + H2O + (-)-Ureidoglycolate => CO2 + Glyoxylate + 2 Ammonium | cytosol | 3.5.3.19 | WP_015194214.1 | -

Subsystem: Nitrogen metabolism